# Starch and sucrose metabolism - Linepithema humile (Argentine ant)
KEGG pathway lhu00500
Organism: Linepithema humile (Argentine ant) (Eukaryotes > Animals > Insects > Hymenoptera)
Genes are placed on KEGG's reference pathway by orthology. The organism may not use every step.
Class: Metabolism > Carbohydrate metabolism

## Glycogen biosynthesis, glucose-1P => glycogen/starch (module M00854, complete in this genome)
Step 1: D-Glucose 1-phosphate => UDP-glucose. UTP + D-Glucose 1-phosphate <=> Diphosphate + UDP-glucose (R00289, EC 2.7.7.9). Catalysed by UTP--glucose-1-phosphate uridylyltransferase: UGP (105678441).
Step 2: UDP-glucose => Amylose. UDP-glucose + Amylose <=> UDP + Amylose (R00292, EC 2.4.1.11). Catalysed by glycogen synthase: GlyS (105669367); glycogenin: Gyg (105667339).
Step 3: From the substrate of step 1: D-Glucose 1-phosphate => ADP-glucose. Reaction R00948. No gene is listed for this step.
Step 4: ADP-glucose => Amylose. Reaction R02421. No gene is listed for this step.
Step 5: Amylose <=> Starch (R02110, EC 2.4.1.18). Catalysed by 1,4-alpha-glucan branching enzyme: AGBE (105679185).

## Glycogen degradation, glycogen => glucose-6P (module M00855, complete in this genome)
Step 1: Starch => D-Glucose 1-phosphate. Starch + Orthophosphate <=> Amylose + D-Glucose 1-phosphate (R02111, EC 2.4.1.1). Catalysed by glycogen phosphorylase: Glyp (105669459); glycogen debranching enzyme: 105678778.
Step 2: D-Glucose 1-phosphate <=> D-Glucose 6-phosphate (R08639, EC 5.4.2.2). Catalysed by phosphoglucomutase: Pgm1 (105673351).

## Further reactions
D-Glucose => D-Glucose 6-phosphate. ATP + D-Glucose <=> ADP + D-Glucose 6-phosphate (R00299, EC 2.7.1.1). Catalysed by hexokinase: Hex-A (105670888), 105671942.
alpha,alpha-Trehalose => D-Glucose. alpha,alpha-Trehalose + H2O <=> 2 D-Glucose (R00010, EC 3.2.1.28). Catalysed by alpha,alpha-trehalase: Treh (105671700), 105673803.
D-Glucose 6-phosphate <=> D-Fructose 6-phosphate (R00771, EC 5.3.1.9). Catalysed by glucose-6-phosphate isomerase: Pgi (105669444).
UDP-glucose + D-Glucose 6-phosphate => alpha,alpha'-Trehalose 6-phosphate. UDP-glucose + alpha-D-Glucose 6-phosphate <=> UDP + alpha,alpha'-Trehalose 6-phosphate (R02737, EC 2.4.1.15). Catalysed by trehalose 6-phosphate synthase/phosphatase: Tps1 (105679260).
alpha,alpha'-Trehalose 6-phosphate => alpha,alpha-Trehalose. alpha,alpha'-Trehalose 6-phosphate + H2O <=> alpha,alpha-Trehalose + Orthophosphate (R02778, EC 3.1.3.12). Catalysed by trehalose 6-phosphate synthase/phosphatase: Tps1.
Cellulose => Cellodextrin. Cellulose + H2O <=> Cellulose + Cellodextrin (R11307, EC 3.2.1.4). Catalysed by endoglucanase: 105673621.
Cellodextrin <=> Cellobiose (R11308, EC 3.2.1.4). Catalysed by endoglucanase: 105673621.
Starch <=> Dextrin + Maltose (R02112, EC 3.2.1.1). Catalysed by alpha-amylase: 105670713, 105670714.
Maltose => D-Glucose. Maltose + H2O <=> 2 D-Glucose (R00028, EC 3.2.1.20). Catalysed by alpha-glucosidase: 105672537, 105673533, Hbg3 (105673534); lysosomal alpha-glucosidase: 105674439.
Maltodextrin => Maltose. Maltodextrin + H2O <=> Maltose (R11262, EC 3.2.1.1). Catalysed by alpha-amylase: 105670713, 105670714.
Sucrose => D-Glucose + D-Fructose. Sucrose + H2O <=> D-Fructose + D-Glucose (R00801, EC 3.2.1.20). Catalysed by alpha-glucosidase: 105672537, 105673533, Hbg3; lysosomal alpha-glucosidase: 105674439.
D-Fructose => D-Fructose 6-phosphate. ATP + D-Fructose <=> ADP + D-Fructose 6-phosphate (R00760, EC 2.7.1.1). Catalysed by hexokinase: Hex-A, 105671942.

## Other genes on the map
Pgm2a (105673545): phosphopentomutase isoform X1 [K15779; EC 5.4.2.2, 5.4.2.7]

## Modules complete in this genome
Glycogen degradation, glycogen => glucose-6P (M00855)
Glycogen biosynthesis, glucose-1P => glycogen/starch (M00854)
